Coenzyme A biosynthesis in Flammeovirga pacifica

Class: Cofactor biosynthesis. Proteins placed by automatic annotation (unreviewed entries).

Sub-pathway: CoA from (R)-pantothenate
Step 1 of 5: pantothenate kinase (EC 2.7.1.33). Genes: coaX (NH26_09410, A0A1S1YZY0)
  (R)-pantothenate + ATP = (R)-4'-phosphopantothenate + ADP + H(+) [RHEA:16373]
Step 3 of 5: phosphopantothenoylcysteine decarboxylase (EC 4.1.1.36); phosphopantothenate--cysteine ligase (CTP) (EC 6.3.2.5). Genes: coaBC (NH26_19345, A0A1S1Z4Y4)
  N-[(R)-4-phosphopantothenoyl]-L-cysteine + H(+) = (R)-4'-phosphopantetheine + CO2 [RHEA:16793]
  (R)-4'-phosphopantothenate + L-cysteine + CTP = N-[(R)-4-phosphopantothenoyl]-L-cysteine + CMP + diphosphate + H(+) [RHEA:19397]
Step 4 of 5: pantetheine-phosphate adenylyltransferase (EC 2.7.7.3). Genes: coaD (NH26_17255, A0A1S1Z3U9)
  (R)-4'-phosphopantetheine + ATP + H(+) = 3'-dephospho-CoA + diphosphate [RHEA:19801]
Step 5 of 5: dephospho-CoA kinase (EC 2.7.1.24). Genes: coaE (NH26_13350, A0A1S1Z1V8)
  3'-dephospho-CoA + ATP = ADP + CoA + H(+) [RHEA:18245]
